L-proline degradation into L-glutamate in Anopheles christyi

Class: Amino-acid degradation. Proteins placed by automatic annotation (unreviewed entries).

Sub-pathway: L-glutamate from L-proline
Step 2 of 2: L-glutamate gamma-semialdehyde dehydrogenase (EC 1.2.1.88). Genes: ACHR009517 (A0A182KFH9)
  L-glutamate 5-semialdehyde + NAD(+) + H2O = L-glutamate + NADH + 2 H(+) [RHEA:30235]
